Rap1 signaling pathway - Felis catus (domestic cat)
KEGG pathway fca04015
Organism: Felis catus (domestic cat) (Eukaryotes > Animals > Mammals > Carnivora)
Projected from a reference pathway through KEGG orthologs, so not all of it need apply to this organism.
Class: Environmental Information Processing > Signal transduction

Rap1 is a small GTPase that controls diverse processes, such as cell adhesion, cell-cell junction formation and cell polarity. Like all G proteins, Rap1 cycles between an inactive GDP-bound and an active GTP-bound conformation. A variety of extracellular signals control this cycle through the regulation of several unique guanine nucleotide exchange factors (GEFs) and GTPase activating proteins (GAPs). Rap1 plays a dominant role in the control of cell-cell and cell-matrix interactions by regulating the function of integrins and other adhesion molecules in various cell types. Rap1 also regulates MAP kinase (MAPK) activity in a manner highly dependent on the context of cell types.

Interactions and regulation (reference wiring, genes placed by orthology):
- Key: -> activation, -| inhibition, => induced expression, =| repressed expression, --- binding, -+- dissociation, ..> indirect effect, -/- lost interaction, ... state change.
- DRD2/CNR1 -> GNAI1 group (GNAI1, GNAI3, GNAI2, GNAO1)
- Calcium cation --- CALM2 group (CALM2, CALM3, CALM1, CALML6, CALML4, 101099307 [CALM], 102902667 [CALM], 101097703 [CALM], 111556187 [CALM])
- CALM2 group -> ADCY1 group (ADCY1, ADCY2, ADCY3, ADCY4, ADCY5, ADCY6, ADCY7, ADCY8, ADCY9)
- ADCY1 group -> 3',5'-Cyclic AMP
- 3',5'-Cyclic AMP -> RAPGEF3/RAPGEF4
- RAPGEF3/RAPGEF4 -> RAP1A/RAP1B
- MRAS -| RAPGEF5
- RAPGEF5 -> RAP1A/RAP1B
- GDP --- RAP1A/RAP1B
- DOCK4 -> RAP1A/RAP1B
- RAP1GAP -> RAP1A/RAP1B
- RAP1A/RAP1B -> APBB1IP; ARAP3; the complex of SRC + FARP2; the complex of VAV1/VAV3/VAV2 + TIAM1; AFDN; KRIT1; RGS14; RASSF5; PRKD3/PRKD2/PRKD1; BRAF; MAP2K3/MAP2K6; PIK3CD group (PIK3CD, PIK3CB, PIK3CA, PIK3R1, PIK3R3, PIK3R2); PLCE1
- RAP1A/RAP1B -| ID1; RALGDS/102899245 [RALGDS]
- RALGDS/102899245 [RALGDS] -> RALA/RALB; RAC1/RAC2/RAC3
- ID1 -| THBS1
- ARAP3 -> RHOA
- RHOA -> ACTG1/ACTB
- APBB1IP -> TLN2/TLN1; PFN3 group (PFN3, PFN1, PFN4, PFN2, 101101369 [PFN]); VASP/ENAH/EVL
- TLN2/TLN1 -> ITGA2B/ITGB3
- VASP/ENAH/EVL -> ACTG1/ACTB
- PFN3 group -> ACTG1/ACTB
- the complex of SRC + FARP2 -> CDC42
- CDC42 -> ACTG1/ACTB; the complex of PRKCZ/PRKCI + PARD6A/PARD6G/PARD6B + PARD3
- RASSF5 -> ITGAL group (ITGAL, ITGAM, ITGB2, ITGB1)
- RGS14 -> ITGAL group
- KRIT1 -> CTNNB1
- CTNNB1 -> CDH1
- AFDN -> CTNND1
- AFDN -| SIPA1
- SIPA1 -> RAP1A/RAP1B
- CTNND1 -> CDH1
- the complex of VAV1/VAV3/VAV2 + TIAM1 -> RAC1/RAC2/RAC3
- RAC1/RAC2/RAC3 -> the complex of PRKCZ/PRKCI + PARD6A/PARD6G/PARD6B + PARD3
- PIK3CD group -> AKT1/AKT3/AKT2
- MAP2K3/MAP2K6 -> MAPK14 group (MAPK14, MAPK13, MAPK12, MAPK11)
- BRAF -> MAP2K1/MAP2K2
- MAP2K1/MAP2K2 -> MAPK1/MAPK3 (phosphorylation)
- PRKD3/PRKD2/PRKD1 -> ITGAL group
- F2R group (F2R, F2RL3, P2RY1, LPAR1, LPAR2, LPAR3, LPAR4, LPAR5, ADORA2A, ADORA2B) -> 101098453 [GNAS]/102900772 [GNAS]; GNAQ
- GNAQ -> PLCB2 group (PLCB2, PLCB3, PLCB1, PLCB4)
- PLCB2 group -> Diacylglycerol; Calcium cation
- Calcium cation -> RASGRP2
- RASGRP2 -> RAP1A/RAP1B
- Diacylglycerol -> RASGRP3
- RASGRP3 -> RAP1A/RAP1B
- 101098453 [GNAS]/102900772 [GNAS] -> ADCY1 group
- SIPA1L1 -> RAP1A/RAP1B
- SIPA1L2 -> RAP1A/RAP1B
- EGF group (EGF, FGF1, FGF2, FGF5, FGF9, FGF17, FGF6, FGF16, FGF7, FGF18, FGF4, FGF3, FGF8, FGF22, FGF10, FGF20, FGF19, FGF21, FGF23, NGF, INS, IGF1, PDGFA, PDGFB, PDGFC, PDGFD, CSF1, KITLG, VEGFA, VEGFB, PGF, VEGFD, VEGFC, HGF, ANGPT1, ANGPT2, ANGPT4, EFNA5, EFNA1, EFNA3, EFNA2, EFNA4) -> EGFR group (EGFR, FGFR1, FGFR2, FGFR3, FGFR4, NGFR, INSR, IGF1R, PDGFRA, PDGFRB, CSF1R, KIT, FLT1, FLT4, KDR, MET, TEK, EPHA2)
- EGFR group -> PLCB2 group; CRKL/CRK
- CRKL/CRK -> RAPGEF1
- RAPGEF1 -> RAP1A/RAP1B
- CDH1 -> RAPGEF1
- BCAR1 -> CRKL/CRK
- 111559549 [TRBV] -> LAT
- LAT -> the complex of LCP2 + FYB1 + SKAP1
- CTNNB1 -> MAGI1/MAGI2/MAGI3
- MAGI1/MAGI2/MAGI3 -> RAPGEF2/RAPGEF6
- RAPGEF2/RAPGEF6 -> RAP1A/RAP1B
- PLCG1 -> Diacylglycerol; Calcium cation
- Diacylglycerol -> PRKCA/PRKCB/PRKCG
- PRKCA/PRKCB/PRKCG -> PRKD3/PRKD2/PRKD1
- PRKD3/PRKD2/PRKD1 -> RAP1A/RAP1B
- the complex of LCP2 + SKAP1 -> RAP1A/RAP1B
- GTP --- RAP1A/RAP1B
- HRAS group (HRAS, KRAS, NRAS, RRAS) -> BRAF; RAF1; PLCE1
- HRAS group --- GTP
- RAF1 -> MAP2K1/MAP2K2

Genes:
- RAP1A (101094942): ras-related protein Rap-1A isoform X1 [K04353]
- RAP1B (101095993): LOW QUALITY PROTEIN: ras-related protein Rap-1b [K07836]
- MRAS (101092784): ras-related protein M-Ras isoform X2 [K07831]
- RAPGEF5 (101088478): rap guanine nucleotide exchange factor 5 isoform X1 [K08019]
- DOCK4 (101082809): dedicator of cytokinesis protein 4 isoform X1 [K17697]
- GRIN1 (101082021): glutamate receptor ionotropic, NMDA 1 isoform X1 [K05208]
- GRIN2A (101086110): glutamate receptor ionotropic, NMDA 2A [K05209]
- GRIN2B (101094356): glutamate receptor ionotropic, NMDA 2B [K05210]
- CALM2 (101081534): calmodulin-2 [K02183]
- 101099307: calmodulin-like protein 3 [K02183]
- 102902667: calmodulin-like [K02183]
- CALM3 (101091063): calmodulin-3 isoform X1 [K02183]
- 101097703: calmodulin-alpha-like [K02183]
- CALM1 (101094679): calmodulin-1 [K02183]
- 111556187: calmodulin-like protein 4 [K02183]
- CALML6 (101086824): calmodulin-like protein 6 isoform X1 [K02183]
- CALML4 (101100214): calmodulin-like protein 4 isoform X1 [K02183]
- F2R (101100861): proteinase-activated receptor 1 [K03914]
- F2RL3 (101081027): proteinase-activated receptor 4 isoform X1 [K04236]
- P2RY1 (101090795): P2Y purinoceptor 1 [K04270]
- LPAR1 (101092556): lysophosphatidic acid receptor 1 [K04289]
- LPAR2 (101100950): lysophosphatidic acid receptor 2 [K04291]
- LPAR3 (101097996): lysophosphatidic acid receptor 3 [K04294]
- LPAR4 (101087973): lysophosphatidic acid receptor 4 [K04275]
- LPAR5 (102899848): lysophosphatidic acid receptor 5 [K08390]
- ADORA2A (101080742): adenosine receptor A2a isoform X1 [K04266]
- ADORA2B (109494208): adenosine receptor A2b [K04267]
- 101098453: LOW QUALITY PROTEIN: guanine nucleotide-binding protein G(s) subunit alpha isoforms XLas [K04632]
- 102900772: neuroendocrine secretory protein 55 [K04632]
- ADCY1 (101101375): adenylate cyclase type 1 [K08041; EC 4.6.1.1]
- ADCY2 (101094327): adenylate cyclase type 2 isoform X1 [K08042; EC 4.6.1.1]
- ADCY3 (101088157): adenylate cyclase type 3 isoform X1 [K08043; EC 4.6.1.1]
- ADCY4 (101097735): adenylate cyclase type 4 [K08044; EC 4.6.1.1]
- ADCY5 (101100749): adenylate cyclase type 5 isoform X2 [K08045; EC 4.6.1.1]
- ADCY6 (101091211): adenylate cyclase type 6 isoform X2 [K08046; EC 4.6.1.1]
- ADCY7 (101094148): adenylate cyclase type 7 isoform X1 [K08047; EC 4.6.1.1]
- ADCY8 (101087555): adenylate cyclase type 8 isoform X1 [K08048; EC 4.6.1.1]
- ADCY9 (101095942): adenylate cyclase type 9 [K08049; EC 4.6.1.1]
- RAPGEF3 (101085387): rap guanine nucleotide exchange factor 3 isoform X1 [K08014]
- RAPGEF4 (101092955): rap guanine nucleotide exchange factor 4 isoform X3 [K04351]
- GNAQ (101094708): guanine nucleotide-binding protein G(q) subunit alpha isoform X2 [K04634]
- PLCB2 (101090942): 1-phosphatidylinositol 4,5-bisphosphate phosphodiesterase beta-2 isoform X1 [K05858; EC 3.1.4.11]
- PLCB3 (101092961): 1-phosphatidylinositol 4,5-bisphosphate phosphodiesterase beta-3 isoform X1 [K05858; EC 3.1.4.11]
- PLCB1 (101092262): 1-phosphatidylinositol 4,5-bisphosphate phosphodiesterase beta-1 isoform X1 [K05858; EC 3.1.4.11]
- PLCB4 (101090005): 1-phosphatidylinositol 4,5-bisphosphate phosphodiesterase beta-4 isoform X1 [K05858; EC 3.1.4.11]
- RASGRP3 (101085456): ras guanyl-releasing protein 3 isoform X1 [K12362]
- RASGRP2 (101094450): RAS guanyl-releasing protein 2 isoform X1 [K12361]
- EGF (493978): pro-epidermal growth factor precursor [K04357]
- FGF1 (101082206): fibroblast growth factor 1 isoform X1 [K18496]
- FGF2 (100135772): LOW QUALITY PROTEIN: fibroblast growth factor 2 [K18497]
- FGF5 (100136904): fibroblast growth factor 5 precursor [K04358]
- FGF9 (101084335): fibroblast growth factor 9 [K04358]
- FGF17 (101090606): fibroblast growth factor 17 isoform X1 [K04358]
- FGF6 (101091459): fibroblast growth factor 6 [K04358]
- FGF16 (101084778): fibroblast growth factor 16 [K04358]
- FGF7 (101097982): fibroblast growth factor 7 isoform X1 [K04358]
- FGF18 (101098518): fibroblast growth factor 18 [K04358]
- FGF4 (111556546): fibroblast growth factor 4 [K04358]
- FGF3 (111556666): fibroblast growth factor 3 [K04358]
- FGF8 (101084652): fibroblast growth factor 8 isoform X1 [K04358]
- FGF22 (101083745): fibroblast growth factor 22 [K04358]
- FGF10 (101090489): fibroblast growth factor 10 [K04358]
- FGF20 (101083766): fibroblast growth factor 20 [K04358]
- FGF19 (101087099): fibroblast growth factor 19 [K22603]
- FGF21 (101080595): fibroblast growth factor 21 [K22429]
- FGF23 (101100063): fibroblast growth factor 23 [K22428]
- NGF (100144611): beta-nerve growth factor [K02582]
- INS (493804): insulin precursor [K04526]
- IGF1 (101101237): insulin-like growth factor I isoform X3 [K05459]
- PDGFA (101087287): platelet-derived growth factor subunit A isoform X1 [K04359]
- PDGFB (100135774): platelet-derived growth factor subunit B isoform X4 [K17386]
- PDGFC (101088742): LOW QUALITY PROTEIN: platelet-derived growth factor C [K05450]
- PDGFD (101084984): platelet-derived growth factor D isoform X1 [K05450]
- CSF1 (101091467): macrophage colony-stimulating factor 1 isoform X1 [K05453]
- KITLG (493937): kit ligand precursor [K05461]
- VEGFA (493845): vascular endothelial growth factor A precursor [K05448]
- VEGFB (101092465): vascular endothelial growth factor B isoform X1 [K16858]
- PGF (101095904): placenta growth factor isoform X2 [K16859]
- VEGFD (493703): vascular endothelial growth factor D [K05449]
- VEGFC (101085368): vascular endothelial growth factor C [K05449]
- HGF (493705): hepatocyte growth factor precursor [K05460]
- ANGPT1 (101087130): angiopoietin-1 isoform X1 [K05465]
- ANGPT2 (102901787): angiopoietin-2 isoform X1 [K05466]
- ANGPT4 (101091274): angiopoietin-4 isoform X1 [K05467]
- EFNA5 (101085951): ephrin-A5 isoform X1 [K05462]
- EFNA1 (101094570): ephrin-A1 isoform X1 [K05462]
- EFNA3 (101094822): ephrin-A3 [K05462]
- EFNA2 (111557556): ephrin-A2 [K05462]
- EFNA4 (101095077): ephrin-A4 isoform X1 [K05462]
- EGFR (100510799): epidermal growth factor receptor isoform X1 [K04361; EC 2.7.10.1]
- FGFR1 (101086055): fibroblast growth factor receptor 1 isoform X3 [K04362; EC 2.7.10.1]
- FGFR2 (101095198): fibroblast growth factor receptor 2 isoform X6 [K05093; EC 2.7.10.1]
- FGFR3 (100141386): fibroblast growth factor receptor 3 isoform X1 [K05094; EC 2.7.10.1]
- FGFR4 (101100864): fibroblast growth factor receptor 4 isoform X1 [K05095; EC 2.7.10.1]
- NGFR (101101519): LOW QUALITY PROTEIN: tumor necrosis factor receptor superfamily member 16 [K02583]
- INSR (100127108): insulin receptor isoform X1 [K04527; EC 2.7.10.1]
- IGF1R (100500937): insulin-like growth factor 1 receptor isoform X1 [K05087; EC 2.7.10.1]
- PDGFRA (101090765): platelet-derived growth factor receptor alpha [K04363; EC 2.7.10.1]
- PDGFRB (101084600): platelet-derived growth factor receptor beta isoform X1 [K05089; EC 2.7.10.1]
- CSF1R (493706): macrophage colony-stimulating factor 1 receptor precursor [K05090; EC 2.7.10.1]
- KIT (493766): mast/stem cell growth factor receptor Kit precursor [K05091; EC 2.7.10.1]
- FLT1 (101088292): vascular endothelial growth factor receptor 1 isoform X1 [K05096; EC 2.7.10.1]
- FLT4 (101094727): vascular endothelial growth factor receptor 3 isoform X1 [K05097; EC 2.7.10.1]
- KDR (101090260): vascular endothelial growth factor receptor 2 [K05098; EC 2.7.10.1]
- MET (493669): hepatocyte growth factor receptor precursor [K05099; EC 2.7.10.1]
- TEK (101091977): angiopoietin-1 receptor isoform X1 [K05121; EC 2.7.10.1]
- EPHA2 (101085481): LOW QUALITY PROTEIN: ephrin type-A receptor 2 [K05103; EC 2.7.10.1]
- CRKL (101084908): crk-like protein [K04438]
- CRK (101086100): adapter molecule crk isoform X1 [K04438]
- RAPGEF1 (101099507): rap guanine nucleotide exchange factor 1 isoform X1 [K06277]
- BCAR1 (101096625): breast cancer anti-estrogen resistance protein 1 isoform X3 [K05726]
- CDH1 (101095391): cadherin-1 [K05689]
- CTNNB1 (101097342): catenin beta-1 isoform X1 [K02105]
- MAGI1 (101086887): membrane-associated guanylate kinase, WW and PDZ domain-containing protein 1 isoform X1 [K05631]
- MAGI2 (101091354): membrane-associated guanylate kinase, WW and PDZ domain-containing protein 2 isoform X3 [K05629]
- MAGI3 (101081654): LOW QUALITY PROTEIN: membrane-associated guanylate kinase, WW and PDZ domain-containing protein 3 [K06112]
- RAPGEF2 (101084954): rap guanine nucleotide exchange factor 2 isoform X1 [K08018]
- RAPGEF6 (101093077): rap guanine nucleotide exchange factor 6 isoform X5 [K08020]
- 111559549: uncharacterized protein LOC111559549 [K10785]
- LAT (101093319): linker for activation of T-cells family member 1 isoform X1 [K07362]
- FYB1 (101095954): LOW QUALITY PROTEIN: FYN-binding protein 1 [K17698]
- LCP2 (101096877): lymphocyte cytosolic protein 2 isoform X1 [K07361]
- SKAP1 (101096619): src kinase-associated phosphoprotein 1 [K17699]
- PLCG1 (101092925): 1-phosphatidylinositol 4,5-bisphosphate phosphodiesterase gamma-1 isoform X1 [K01116; EC 3.1.4.11]
- PRKCA (101086433): protein kinase C alpha type isoform X1 [K02677; EC 2.7.11.13]
- PRKCB (101088970): protein kinase C beta type isoform X3 [K19662; EC 2.7.11.13]
- PRKCG (101082196): protein kinase C gamma type [K19663; EC 2.7.11.13]
- PRKD3 (101100883): serine/threonine-protein kinase D3 [K06070; EC 2.7.11.13]
- PRKD2 (101100101): serine/threonine-protein kinase D2 isoform X2 [K06070; EC 2.7.11.13]
- PRKD1 (101080543): serine/threonine-protein kinase D1 isoform X1 [K06070; EC 2.7.11.13]
- DRD2 (101096838): D(2) dopamine receptor isoform X1 [K04145]
- CNR1 (493926): cannabinoid receptor 1 [K04277]
- GNAI1 (101092837): guanine nucleotide-binding protein G(i) subunit alpha-1 isoform X1 [K04630]
- GNAI3 (101100320): guanine nucleotide-binding protein G(k) subunit alpha [K04630]
- GNAI2 (101089679): guanine nucleotide-binding protein G(i) subunit alpha-2 [K04630]
- GNAO1 (101101353): guanine nucleotide-binding protein G(o) subunit alpha isoform X2 [K04534]
- RAP1GAP (101093787): rap1 GTPase-activating protein 1 isoform X2 [K17700]
- SIPA1L1 (101082920): LOW QUALITY PROTEIN: signal-induced proliferation-associated 1-like protein 1 [K17701]
- SIPA1 (101099149): signal-induced proliferation-associated protein 1 isoform X4 [K08013]
- SIPA1L2 (101089465): signal-induced proliferation-associated 1-like protein 2 isoform X1 [K17702]
- SIPA1L3 (101096689): signal-induced proliferation-associated 1-like protein 3 isoform X1 [K17703]
- ID1 (101097058): DNA-binding protein inhibitor ID-1 [K04680]
- THBS1 (101092689): thrombospondin-1 [K16857]
- RALGDS (101090558): ral guanine nucleotide dissociation stimulator isoform X2 [K08732]
- 102899245: ral guanine nucleotide dissociation stimulator-like [K08732]
- RALA (101091003): ras-related protein Ral-A [K07834]
- RALB (101080471): ras-related protein Ral-B [K07835]
- RAC1 (101101277): ras-related C3 botulinum toxin substrate 1 isoform X1 [K04392]
- RAC2 (101096744): ras-related C3 botulinum toxin substrate 2 isoform X1 [K07860]
- RAC3 (101080496): ras-related C3 botulinum toxin substrate 3 isoform X1 [K07861]
- APBB1IP (101082668): amyloid beta A4 precursor protein-binding family B member 1-interacting protein isoform X1 [K17704]
- TLN2 (101092367): talin-2 isoform X2 [K06271]
- TLN1 (101093057): talin-1 isoform X3 [K06271]
- ITGA2B (101100930): integrin alpha-IIb [K06476]
- ITGB3 (101092159): integrin beta-3 isoform X2 [K06493]
- PFN3 (101098924): profilin-3 [K05759]
- 101101369: profilin-1-like [K05759]
- PFN1 (101091824): profilin-1 [K05759]
- PFN4 (101095411): profilin-4 [K05759]
- PFN2 (101099994): profilin-2 isoform X1 [K05759]
- VASP (101094805): vasodilator-stimulated phosphoprotein isoform X3 [K06274]
- ENAH (101085263): protein enabled homolog isoform X1 [K05746]
- EVL (101080297): ena/VASP-like protein isoform X6 [K23487]
- ACTG1 (100144392): actin, cytoplasmic 2 [K05692]
- ACTB (101098507): actin, cytoplasmic 1 [K05692]
- ARAP3 (101080259): arf-GAP with Rho-GAP domain, ANK repeat and PH domain-containing protein 3 isoform X1 [K12490]
- RHOA (101084011): transforming protein RhoA [K04513]
- SRC (101100378): proto-oncogene tyrosine-protein kinase Src isoform X3 [K05704; EC 2.7.10.2]
- FARP2 (101096829): FERM, ARHGEF and pleckstrin domain-containing protein 2 isoform X1 [K06082]
- CDC42 (101094772): cell division control protein 42 homolog isoform X1 [K04393]
- VAV1 (101097212): proto-oncogene vav isoform X3 [K05730]
- VAV3 (101087417): guanine nucleotide exchange factor VAV3 [K05730]
- VAV2 (101086264): guanine nucleotide exchange factor VAV2 isoform X1 [K05730]
- TIAM1 (101094530): T-lymphoma invasion and metastasis-inducing protein 1 isoform X1 [K05731]
- PARD3 (101100223): partitioning defective 3 homolog isoform X1 [K04237]
- PARD6A (101101605): partitioning defective 6 homolog alpha isoform X1 [K06093]
- PARD6G (105261071): partitioning defective 6 homolog gamma [K06093]
- PARD6B (101081032): partitioning defective 6 homolog beta [K06093]
- PRKCZ (101087851): protein kinase C zeta type isoform X2 [K18952; EC 2.7.11.13]
- PRKCI (101087000): protein kinase C iota type [K06069; EC 2.7.11.13]
- AFDN (101081386): afadin isoform X1 [K05702]
- CTNND1 (101091972): LOW QUALITY PROTEIN: catenin delta-1 [K05690]
- KRIT1 (101083757): krev interaction trapped protein 1 isoform X1 [K17705]
- RGS14 (101099431): regulator of G-protein signaling 14 [K17706]
- RASSF5 (101089486): ras association domain-containing protein 5 isoform X1 [K08015]
- ITGAL (101085940): integrin alpha-L isoform X1 [K05718]
- ITGAM (101087957): integrin alpha-M isoform X4 [K06461]
- ITGB2 (101087258): integrin beta-2 [K06464]
- ITGB1 (751821): integrin beta-1 precursor [K05719]
- BRAF (101092346): serine/threonine-protein kinase B-raf isoform X4 [K04365; EC 2.7.11.1]
- RAF1 (101096047): RAF proto-oncogene serine/threonine-protein kinase isoform X2 [K04366; EC 2.7.11.1]
- MAP2K1 (101081387): dual specificity mitogen-activated protein kinase kinase 1 isoform X2 [K04368; EC 2.7.12.2]
- MAP2K2 (101100281): dual specificity mitogen-activated protein kinase kinase 2 isoform X1 [K04369; EC 2.7.12.2]
- MAPK1 (101087614): mitogen-activated protein kinase 1 [K04371; EC 2.7.11.24]
- MAPK3 (101087958): mitogen-activated protein kinase 3 [K04371; EC 2.7.11.24]
- MAP2K3 (101082274): dual specificity mitogen-activated protein kinase kinase 3 [K04432; EC 2.7.12.2]
- MAP2K6 (101089813): dual specificity mitogen-activated protein kinase kinase 6 isoform X1 [K04433; EC 2.7.12.2]
- MAPK14 (101101135): mitogen-activated protein kinase 14 isoform X1 [K04441; EC 2.7.11.24]
- MAPK13 (101091536): mitogen-activated protein kinase 13 isoform X1 [K04441; EC 2.7.11.24]
- MAPK12 (111556320): mitogen-activated protein kinase 12 [K04441; EC 2.7.11.24]
- MAPK11 (105260786): mitogen-activated protein kinase 11 isoform X1 [K04441; EC 2.7.11.24]
- PIK3CD (101094274): phosphatidylinositol 4,5-bisphosphate 3-kinase catalytic subunit delta isoform isoform X1 [K00922; EC 2.7.1.153]
- PIK3CB (101091892): LOW QUALITY PROTEIN: phosphatidylinositol 4,5-bisphosphate 3-kinase catalytic subunit beta isoform [K00922; EC 2.7.1.153]
- PIK3CA (101097413): phosphatidylinositol 4,5-bisphosphate 3-kinase catalytic subunit alpha isoform [K00922; EC 2.7.1.153]
- PIK3R1 (100271864): phosphatidylinositol 3-kinase regulatory subunit alpha isoform X3 [K02649]
- PIK3R3 (101093286): phosphatidylinositol 3-kinase regulatory subunit gamma isoform X1 [K02649]
- PIK3R2 (101093586): phosphatidylinositol 3-kinase regulatory subunit beta [K02649]
- AKT1 (101087931): RAC-alpha serine/threonine-protein kinase [K04456; EC 2.7.11.1]
- AKT3 (101092818): RAC-gamma serine/threonine-protein kinase isoform X2 [K04456; EC 2.7.11.1]
- AKT2 (100499544): RAC-beta serine/threonine-protein kinase isoform X1 [K04456; EC 2.7.11.1]
- PLCE1 (101088695): 1-phosphatidylinositol 4,5-bisphosphate phosphodiesterase epsilon-1 isoform X1 [K05860; EC 3.1.4.11]
- HRAS (751103): GTPase HRas isoform X1 [K02833]
- KRAS (751104): GTPase KRas [K07827]
- NRAS (751105): GTPase NRas [K07828]
- RRAS (101096187): ras-related protein R-Ras isoform X1 [K07829]

Compounds on the reference map, across all species:
GDP; GTP; Calcium cation; Diacylglycerol; 3',5'-Cyclic AMP

Related pathways:
- MAPK signaling pathway; Ras signaling pathway; Calcium signaling pathway; PI3K-Akt signaling pathway; Focal adhesion; Adherens junction; T cell receptor signaling pathway; Regulation of actin cytoskeleton

References:
- Kooistra MR et al. Rap1: a key regulator in cell-cell junction formation. J Cell Sci 120:17-22 (2007) doi:10.1242/jcs.03306
- Bos JL et al. Rap1 signalling: adhering to new models. Nat Rev Mol Cell Biol 2:369-77 (2001) doi:10.1038/35073073
- Minato N et al. Regulation of immune responses and hematopoiesis by the Rap1 signal. Adv Immunol 93:229-64 (2007) doi:10.1016/S0065-2776(06)93006-5
- Bos JL. Linking Rap to cell adhesion. Curr Opin Cell Biol 17:123-8 (2005) doi:10.1016/j.ceb.2005.02.009
- Caron E. Cellular functions of the Rap1 GTP-binding protein: a pattern emerges. J Cell Sci 116:435-40 (2003) doi:10.1242/jcs.00238
- Zwartkruis FJ and Bos JL. Ras and Rap1: two highly related small GTPases with distinct function. Exp Cell Res 253:157-65 (1999) doi:10.1006/excr.1999.4695
- Hattori M and Minato N. Rap1 GTPase: functions, regulation, and malignancy. J Biochem 134:479-84 (2003) doi:10.1093/jb/mvg180
- Pannekoek WJ et al. Cell-cell junction formation: the role of Rap1 and Rap1 guanine nucleotide exchange factors. Biochim Biophys Acta 1788:790-6 (2009) doi:10.1016/j.bbamem.2008.12.010
- Boettner B and Van Aelst L. Control of cell adhesion dynamics by Rap1 signaling. Curr Opin Cell Biol 21:684-93 (2009) doi:10.1016/j.ceb.2009.06.004
- Xia Z and Storm DR. The role of calmodulin as a signal integrator for synaptic plasticity. Nat Rev Neurosci 6:267-76 (2005) doi:10.1038/nrn1647
- Mor A et al. Small GTPases and LFA-1 reciprocally modulate adhesion and signaling. Immunol Rev 218:114-25 (2007) doi:10.1111/j.1600-065X.2007.00538.x
- Burbach BJ et al. T-cell receptor signaling to integrins. Immunol Rev 218:65-81 (2007) doi:10.1111/j.1600-065X.2007.00527.x
- Stork PJ. Does Rap1 deserve a bad Rap? Trends Biochem Sci 28:267-75 (2003) doi:10.1016/S0968-0004(03)00087-2
- Banihashemi B and Albert PR. Dopamine-D2S receptor inhibition of calcium influx, adenylyl cyclase, and mitogen-activated protein kinase in pituitary cells: distinct Galpha and Gbetagamma requirements. Mol Endocrinol 16:2393-404 (2002) doi:10.1210/me.2001-0220
- Banno A and Ginsberg MH. Integrin activation. Biochem Soc Trans 36:229-34 (2008) doi:10.1042/BST0360229
- Doebele RC et al. A novel interplay between Epac/Rap1 and mitogen-activated protein kinase kinase 5/extracellular signal-regulated kinase 5 (MEK5/ERK5) regulates thrombospondin to control angiogenesis. Blood 114:4592-600 (2009) doi:10.1182/blood-2009-04-217042
- Breckler M et al. Rap-linked cAMP signaling Epac proteins: compartmentation, functioning and disease implications. Cell Signal 23:1257-66 (2011) doi:10.1016/j.cellsig.2011.03.007
